A KEGG organism pathway
Organism: Portunus trituberculatus (swimming crab) (Eukaryotes > Animals > other Arthropods > Crustaceans)
Derived from the reference map by orthology, which does not show that the pathway is active here.

Reactions:
  beta-Carotene => Retinal. beta-Carotene + Oxygen <=> 2 Retinal (R00032, EC 1.13.11.63). Catalysed by beta-carotene 15,15'-dioxygenase: 123504625, 123505767, 123505907, 123509946.
  Retinoate => all-trans-Retinoyl-beta-glucuronide. Retinoate + UDP-glucuronate <=> all-trans-Retinoyl-beta-glucuronide + UDP (R02902, EC 2.4.1.17). Catalysed by glucuronosyltransferase: 123498964, 123502919, 123508568, 123508570, 123508574, 123508816, 123508956, 123515527.
  Retinoate => all-trans-18-Hydroxyretinoic acid. Retinoate + [Reduced NADPH---hemoprotein reductase] + Oxygen <=> all-trans-18-Hydroxyretinoic acid + [Oxidized NADPH---hemoprotein reductase] + H2O (R08390, EC 1.14.14.1). Catalysed by cytochrome P450 family 3 subfamily A: 123500630, 123502395, 123506022, 123511482, 123514769, 123514893, 123518726.
  Retinoate => all-trans-5,6-Epoxyretinoic acid. Retinoate + NADPH + H+ + Oxygen <=> all-trans-5,6-Epoxyretinoic acid + NADP+ + H2O (R08391, EC 1.14.14.1). Catalysed by cytochrome P450 family 3 subfamily A: 123500630, 123502395, 123506022, 123511482, 123514769, 123514893, 123518726.
  Retinoate => all-trans-4-Hydroxyretinoic acid. Retinoate + [Reduced NADPH---hemoprotein reductase] + Oxygen <=> all-trans-4-Hydroxyretinoic acid + [Oxidized NADPH---hemoprotein reductase] + H2O (R08392, EC 1.14.14.1). Catalysed by cytochrome P450 family 3 subfamily A: 123500630, 123502395, 123506022, 123511482, 123514769, 123514893, 123518726.
  11-cis-Retinol => 11-cis-Retinyl palmitate. Palmitoyl-CoA + 11-cis-Retinol <=> CoA + 11-cis-Retinyl palmitate (R08381, EC 2.3.1.76). Catalysed by diacylglycerol O-acyltransferase 1: mdy (123504582).
  9-cis-Retinol <=> 9-cis-Retinal. 9-cis-Retinol + NADP+ <=> 9-cis-Retinal + NADPH + H+ (R08383, EC 1.1.1.-). Catalysed by dehydrogenase/reductase SDR family member 4: 123510361; retinol dehydrogenase 12: 123498492, 123507121, 123518886.
  Retinol <=> Retinal. Retinol + NAD+ <=> Retinal + NADH + H+ (R02124, EC 1.1.1.1, 1.1.1.105). Catalysed by S-(hydroxymethyl)glutathione dehydrogenase / alcohol dehydrogenase: Fdh (123520515); all-trans-retinol dehydrogenase (NAD+): 123513716, 123513717, 123513718, 123513719, 123515721, 123519930.
  Retinol => Retinyl ester. Acyl-CoA + Retinol <=> CoA + Retinyl ester (R02366, EC 2.3.1.76). Catalysed by diacylglycerol O-acyltransferase 1: mdy.
  Retinol <=> Retinyl palmitate. Palmitoyl-CoA + Retinol <=> CoA + Retinyl palmitate (R02367, EC 2.3.1.76). Catalysed by diacylglycerol O-acyltransferase 1: mdy.
  Retinol <=> Retinal. Retinol + NADP+ <=> Retinal + NADPH + H+ (R08379, EC 1.1.1.300). Catalysed by dehydrogenase/reductase SDR family member 4: 123510361; retinol dehydrogenase 12: 123498492, 123507121, 123518886.

This pathway is Retinol metabolism - Portunus trituberculatus (swimming crab).
KEGG pathway ptru00830
Class: Metabolism > Metabolism of cofactors and vitamins
